# Nutrient uptake > transition metal homeostasis > uptake systems > chelation-based strategy > phytosiderophore biosynthesis > nicotianamine synthase

Organism: Physcomitrium patens
Source: MapMan bin assignment (MapMan store resource 542)

Genes assigned to this bin (1):
- pp3c8_970v3.1

Identifier: 25.4.1.2.1.1
Parent bin: Nutrient uptake > transition metal homeostasis > uptake systems > chelation-based strategy > phytosiderophore biosynthesis
